Fatty acid degradation - Microbacterium lushaniae
KEGG pathway mlz00071
Organism: Microbacterium lushaniae (Prokaryotes > Bacteria > Actinomycetota > Microbacterium)
The steps and any description are KEGG's general ones. This genome's genes are matched to them by orthology.
Class: Metabolism > Lipid metabolism

## beta-Oxidation (module M00087, partly present)
Step 1: Palmitoyl-CoA => trans-Hexadec-2-enoyl-CoA. Palmitoyl-CoA + FAD <=> trans-Hexadec-2-enoyl-CoA + FADH2 (R01279, EC 1.3.3.6, 1.3.8.7). Catalysed by acyl-CoA oxidase: F6J85_00870; acyl-CoA dehydrogenase: F6J85_00760.
Step 2: trans-Hexadec-2-enoyl-CoA <=> (S)-3-Hydroxyhexadecanoyl-CoA. (S)-3-Hydroxyhexadecanoyl-CoA <=> trans-Hexadec-2-enoyl-CoA + H2O (R04738, EC 4.2.1.17). Catalysed by enoyl-CoA hydratase: F6J85_15920.
Step 3: (S)-3-Hydroxyhexadecanoyl-CoA <=> 3-Oxopalmitoyl-CoA. Reaction R04737. No gene is listed for this step.
Step 4: 3-Oxopalmitoyl-CoA <=> Tetradecanoyl-CoA + Acetyl-CoA. Tetradecanoyl-CoA + Acetyl-CoA <=> CoA + 3-Oxopalmitoyl-CoA (R03991, EC 2.3.1.16). Catalysed by acetyl-CoA acyltransferase: F6J85_08710.
Step 5: Tetradecanoyl-CoA => trans-Tetradec-2-enoyl-CoA. Tetradecanoyl-CoA + FAD <=> trans-Tetradec-2-enoyl-CoA + FADH2 (R03990, EC 1.3.3.6, 1.3.8.7). Catalysed by acyl-CoA oxidase: F6J85_00870; acyl-CoA dehydrogenase: F6J85_00760.
Step 6: trans-Tetradec-2-enoyl-CoA <=> (S)-3-Hydroxytetradecanoyl-CoA. (S)-3-Hydroxytetradecanoyl-CoA <=> trans-Tetradec-2-enoyl-CoA + H2O (R04740, EC 4.2.1.17). Catalysed by enoyl-CoA hydratase: F6J85_15920.
Step 7: (S)-3-Hydroxytetradecanoyl-CoA <=> 3-Oxotetradecanoyl-CoA. Reaction R04739. No gene is listed for this step.
Step 8: 3-Oxotetradecanoyl-CoA <=> Lauroyl-CoA + Acetyl-CoA. Lauroyl-CoA + Acetyl-CoA <=> CoA + 3-Oxotetradecanoyl-CoA (R03858, EC 2.3.1.16). Catalysed by acetyl-CoA acyltransferase: F6J85_08710.
Step 9: Lauroyl-CoA => 2-trans-Dodecenoyl-CoA. Lauroyl-CoA + FAD <=> 2-trans-Dodecenoyl-CoA + FADH2 (R03857, EC 1.3.3.6, 1.3.8.7). Catalysed by acyl-CoA oxidase: F6J85_00870; acyl-CoA dehydrogenase: F6J85_00760.
Step 10: 2-trans-Dodecenoyl-CoA <=> (S)-3-Hydroxydodecanoyl-CoA. (S)-3-Hydroxydodecanoyl-CoA <=> 2-trans-Dodecenoyl-CoA + H2O (R04170, EC 4.2.1.17). Catalysed by enoyl-CoA hydratase: F6J85_15920.
Step 11: (S)-3-Hydroxydodecanoyl-CoA <=> 3-Oxododecanoyl-CoA. Reaction R04741. No gene is listed for this step.
Step 12: 3-Oxododecanoyl-CoA <=> Decanoyl-CoA + Acetyl-CoA. Decanoyl-CoA + Acetyl-CoA <=> CoA + 3-Oxododecanoyl-CoA (R04742, EC 2.3.1.16). Catalysed by acetyl-CoA acyltransferase: F6J85_08710.
Step 13: Decanoyl-CoA => trans-Dec-2-enoyl-CoA. Decanoyl-CoA + FAD <=> trans-Dec-2-enoyl-CoA + FADH2 (R04754, EC 1.3.3.6, 1.3.8.7). Catalysed by acyl-CoA oxidase: F6J85_00870; acyl-CoA dehydrogenase: F6J85_00760.
Step 14: trans-Dec-2-enoyl-CoA <=> (S)-Hydroxydecanoyl-CoA. (S)-Hydroxydecanoyl-CoA <=> trans-Dec-2-enoyl-CoA + H2O (R04744, EC 4.2.1.17). Catalysed by enoyl-CoA hydratase: F6J85_15920.
Step 15: (S)-Hydroxydecanoyl-CoA <=> 3-Oxodecanoyl-CoA. Reaction R04743. No gene is listed for this step.
Step 16: 3-Oxodecanoyl-CoA <=> Octanoyl-CoA + Acetyl-CoA. Octanoyl-CoA + Acetyl-CoA <=> CoA + 3-Oxodecanoyl-CoA (R03778, EC 2.3.1.16). Catalysed by acetyl-CoA acyltransferase: F6J85_08710.
Step 17: Octanoyl-CoA => trans-Oct-2-enoyl-CoA. Octanoyl-CoA + FAD <=> trans-Oct-2-enoyl-CoA + FADH2 (R03777, EC 1.3.3.6, 1.3.8.7). Catalysed by acyl-CoA oxidase: F6J85_00870; acyl-CoA dehydrogenase: F6J85_00760.
Step 18: trans-Oct-2-enoyl-CoA <=> (S)-3-Hydroxyoctanoyl-CoA. (S)-3-Hydroxyoctanoyl-CoA <=> trans-Oct-2-enoyl-CoA + H2O (R04746, EC 4.2.1.17). Catalysed by enoyl-CoA hydratase: F6J85_15920.
Step 19: (S)-3-Hydroxyoctanoyl-CoA <=> 3-Oxooctanoyl-CoA. Reaction R04745. No gene is listed for this step.
Step 20: 3-Oxooctanoyl-CoA <=> Hexanoyl-CoA + Acetyl-CoA. Hexanoyl-CoA + Acetyl-CoA <=> CoA + 3-Oxooctanoyl-CoA (R04747, EC 2.3.1.16). Catalysed by acetyl-CoA acyltransferase: F6J85_08710.
Step 21: Hexanoyl-CoA => trans-Hex-2-enoyl-CoA. Hexanoyl-CoA + FAD <=> trans-Hex-2-enoyl-CoA + FADH2 (R04751, EC 1.3.3.6, 1.3.8.7). Catalysed by acyl-CoA oxidase: F6J85_00870; acyl-CoA dehydrogenase: F6J85_00760.
Step 22: trans-Hex-2-enoyl-CoA <=> (S)-Hydroxyhexanoyl-CoA. (S)-Hydroxyhexanoyl-CoA <=> trans-Hex-2-enoyl-CoA + H2O (R04749, EC 4.2.1.17). Catalysed by enoyl-CoA hydratase: F6J85_15920.
Step 23: (S)-Hydroxyhexanoyl-CoA <=> 3-Oxohexanoyl-CoA. Reaction R04748. No gene is listed for this step.
Step 24: 3-Oxohexanoyl-CoA <=> Butanoyl-CoA + Acetyl-CoA. Acetyl-CoA + Butanoyl-CoA <=> CoA + 3-Oxohexanoyl-CoA (R01177, EC 2.3.1.16, 2.3.1.9). Catalysed by acetyl-CoA C-acetyltransferase: F6J85_14695, F6J85_15950; acetyl-CoA acyltransferase: F6J85_08710.
Step 25: Butanoyl-CoA => Crotonoyl-CoA. Butanoyl-CoA + FAD <=> FADH2 + Crotonoyl-CoA (R01175, EC 1.3.3.6, 1.3.8.7). Catalysed by acyl-CoA oxidase: F6J85_00870; acyl-CoA dehydrogenase: F6J85_00760.
Step 26: Crotonoyl-CoA <=> (S)-3-Hydroxybutanoyl-CoA. (S)-3-Hydroxybutanoyl-CoA <=> Crotonoyl-CoA + H2O (R03026, EC 4.2.1.17). Catalysed by enoyl-CoA hydratase: F6J85_15920.
Step 27: (S)-3-Hydroxybutanoyl-CoA <=> Acetoacetyl-CoA. Reaction R01975. No gene is listed for this step.
Step 28: Acetoacetyl-CoA <=> Acetyl-CoA. 2 Acetyl-CoA <=> CoA + Acetoacetyl-CoA (R00238, EC 2.3.1.16, 2.3.1.9). Catalysed by acetyl-CoA C-acetyltransferase: F6J85_14695, F6J85_15950; acetyl-CoA acyltransferase: F6J85_08710.

## Further reactions
- Hexadecanoic acid <=> Palmitoyl-CoA. ATP + Hexadecanoic acid + CoA <=> AMP + Palmitoyl-CoA + Diphosphate (R01280, EC 6.2.1.3). Catalysed by long-chain-fatty-acid---CoA ligase: F6J85_06645, F6J85_09775, F6J85_10155, F6J85_17200.
- Glutaryl-CoA => Crotonoyl-CoA. Glutaryl-CoA + FAD <=> FADH2 + Crotonoyl-CoA + CO2 (R02487, EC 1.3.8.6). Catalysed by glutaryl-CoA dehydrogenase: F6J85_03815, F6J85_15830, F6J85_16340.
- Primary alcohol <=> Aldehyde. Primary alcohol + NAD+ <=> Aldehyde + NADH + H+ (R00623, EC 1.1.1.1). Catalysed by S-(hydroxymethyl)glutathione dehydrogenase / alcohol dehydrogenase: F6J85_16435; alcohol dehydrogenase, propanol-preferring: F6J85_17070.
- Aldehyde <=> Fatty acid. Aldehyde + NAD+ + H2O <=> Fatty acid + NADH + H+ (R00631, EC 1.2.1.3). Catalysed by aldehyde dehydrogenase (NAD+): F6J85_16440.

## Modules complete in this genome
- beta-Oxidation, acyl-CoA synthesis (M00086)
